Pathway: Acarbose and validamycin biosynthesis - Nitrobacter winogradskyi
KEGG pathway nwi00525
Organism: Nitrobacter winogradskyi (Prokaryotes > Bacteria > Alphaproteobacteria > Nitrobacter)
Derived from the reference map by orthology, which does not show that the pathway is active here.
Class: Metabolism > Biosynthesis of other secondary metabolites

Reactions
- D-Glucose 1-phosphate => dTDP-glucose. dTTP + D-Glucose 1-phosphate <=> Diphosphate + dTDP-glucose (R02328, EC 2.7.7.24). Catalysed by glucose-1-phosphate thymidylyltransferase: Nwi_0545.
- dTDP-glucose => dTDP-4-oxo-6-deoxy-D-glucose. dTDP-glucose <=> dTDP-4-oxo-6-deoxy-D-glucose + H2O (R06513, EC 4.2.1.46). Catalysed by dTDP-glucose 4,6-dehydratase: Nwi_0544.

Compounds on the reference map, across all species
D-Glucose 1-phosphate; dTDP-glucose; dTDP-4-amino-4,6-dideoxy-D-glucose; Acarbose; dTDP-4-oxo-6-deoxy-D-glucose; Validamycin A; 2-epi-5-epi-Valiolone; 2-epi-5-epi-Valiolone 7-phosphate; 5-epi-Valiolone 7-phosphate; 5-epi-Valiolone; 2-Keto-5-epi-valiolone; Valienone; Valienone 7-phosphate; Salbostatin; Cetoniacytone A; Validoxylamine A; alpha-D-Sedoheptulopyranose 7-phosphate; Acarbose 7IV-phosphate; 5-epi-Valiolol 7-phosphate; 1-epi-Valienol 7-phosphate; 1,7-Diphospho-1-epi-valienol; NDP-1-epi-valienol 7-phosphate; dTDP-acarviose-7-phosphate; 1-epi-Valienol 1-phosphate; NDP-1-epi-valienol; Salbostatin 6'-phosphate; Validamine 7-phosphate; Validone 7-phosphate; Validoxylamine A 7'-phosphate; 2-Amino-5-epi-valiolone; 2-Aminovalienone; Cetoniacytone B; Validamycin B; Valienol 1-phosphate; GDP-valienol; Valienol 7-phosphate

Related pathways
- Pentose phosphate pathway; Amino sugar and nucleotide sugar metabolism
